A KEGG organism pathway
Organism: Dermacoccus abyssi (Prokaryotes > Bacteria > Actinomycetota > Dermacoccus)
Derived from the reference map by orthology, which does not show that the pathway is active here.

## Reactions
* 2-Aminomuconate semialdehyde => 2-Aminomuconate. 2-Aminomuconate semialdehyde + NAD+ + H2O <=> 2-Aminomuconate + H+ + NADH (R03889, EC 1.2.1.32). Catalysed by aminomuconate-semialdehyde/2-hydroxymuconate-6-semialdehyde dehydrogenase: FV141_00665.
* 3-Hydroxyanthranilate => Cinnavalininate. 2 3-Hydroxyanthranilate + 4 Oxygen <=> Cinnavalininate + 2 Superoxide + 2 Hydrogen peroxide + 2 H+ (R02670, EC 1.11.1.6). Catalysed by catalase: FV141_13075, FV141_01660.
* (Indol-3-yl)acetamide => Indole-3-acetate. (Indol-3-yl)acetamide + H2O <=> Indole-3-acetate + Ammonia (R03096, EC 3.5.1.4). Catalysed by amidase: FV141_00475.
* 2-Oxoadipate => Glutaryl-CoA. 2-Oxoadipate + CoA + NAD+ <=> Glutaryl-CoA + CO2 + NADH + H+ (R01933, EC 1.2.1.-). Catalysed by dihydrolipoyl dehydrogenase: lpdA (FV141_07900).
* Glutaryl-CoA => Crotonoyl-CoA. Glutaryl-CoA + Electron-transferring flavoprotein <=> Crotonoyl-CoA + Reduced electron-transferring flavoprotein + CO2 (R02488, EC 1.3.8.6). Catalysed by glutaryl-CoA dehydrogenase: FV141_12420, FV141_11210.
* Crotonoyl-CoA => (S)-3-Hydroxybutanoyl-CoA. (S)-3-Hydroxybutanoyl-CoA <=> Crotonoyl-CoA + H2O (R03026, EC 4.2.1.17). Catalysed by enoyl-CoA hydratase: FV141_04390.
* Acetoacetyl-CoA => Acetyl-CoA. 2 Acetyl-CoA <=> CoA + Acetoacetyl-CoA (R00238, EC 2.3.1.9). Catalysed by acetyl-CoA C-acetyltransferase: FV141_03045, FV141_04310, FV141_10380.

The pathway described above: Tryptophan metabolism - Dermacoccus abyssi
KEGG pathway day00380
Class: Metabolism > Amino acid metabolism
